Organism: Physcomitrium patens. Proteins placed by automatic annotation (unreviewed entries).

Sub-pathway: L-methionine from S-methyl-5-thio-alpha-D-ribose 1-phosphate
Step 1 of 6: S-methyl-5-thioribose-1-phosphate isomerase (EC 5.3.1.23). Genes: LOC112283729 (A0A2K1KGA2)
  5-(methylsulfanyl)-alpha-D-ribose 1-phosphate = 5-(methylsulfanyl)-D-ribulose 1-phosphate [RHEA:19989]
Step 5 of 6: acireductone dioxygenase (Ni(2+)-requiring) (EC 1.13.11.53); acireductone dioxygenase (Fe(2+)-requiring) (EC 1.13.11.54). Genes: Pp3c26_12570 (A0A2K1ICT7), LOC112291272 (A0A2K1JJ10), LOC112290111 (A0A2K1JLL6), LOC112287527 (A0A2K1K022), LOC112280915 (A0A2K1KQA1), LOC112279561 (A0A2K1KT91)
  1,2-dihydroxy-5-(methylsulfanyl)pent-1-en-3-one + O2 = 3-(methylsulfanyl)propanoate + CO + formate + 2 H(+) [RHEA:14161]
  1,2-dihydroxy-5-(methylsulfanyl)pent-1-en-3-one + O2 = 4-methylsulfanyl-2-oxobutanoate + formate + 2 H(+) [RHEA:24504]
Step 5 of 6: acireductone dioxygenase (Fe(2+)-requiring) (EC 1.13.11.54); acireductone dioxygenase (Ni(2+)-requiring) (EC 1.13.11.53). Genes: LOC112291421 (A0A2K1LBR4), LOC112290111 (A0A7I4AL46), LOC112294371 (A0A7I4BB03), Pp3c26_12570 (A0A7I4CSW4), LOC112287527 (A0A7I4EZ68)
  1,2-dihydroxy-5-(methylsulfanyl)pent-1-en-3-one + O2 = 4-methylsulfanyl-2-oxobutanoate + formate + 2 H(+) [RHEA:24504]
  1,2-dihydroxy-5-(methylsulfanyl)pent-1-en-3-one + O2 = 3-(methylsulfanyl)propanoate + CO + formate + 2 H(+) [RHEA:14161]

Pathway: L-methionine biosynthesis via salvage pathway (amino-acid biosynthesis) in Physcomitrium patens.
